Ascorbate and aldarate metabolism - Sporolactobacillus terrae
KEGG pathway stea00053
Organism: Sporolactobacillus terrae (Prokaryotes > Bacteria > Bacilli > Sporolactobacillus)
Derived from the reference map by orthology, which does not show that the pathway is active here.
Class: Metabolism > Carbohydrate metabolism

Reactions
- UDP-glucose => UDP-glucuronate. UDP-glucose + H2O + 2 NAD+ <=> UDP-glucuronate + 2 NADH + 2 H+ (R00286, EC 1.1.1.22). Catalysed by UDPglucose 6-dehydrogenase: C0679_03335.
- Ascorbate => L-Ascorbate 6-phosphate. Protein N(pi)-phospho-L-histidine + Ascorbate <=> Protein histidine + L-Ascorbate 6-phosphate (R07671, EC 2.7.1.194). Catalysed by ascorbate PTS system EIIB component: C0679_03100; ascorbate PTS system EIIC component: C0679_03105.
- D-Glucuronolactone <=> D-Glucarate. D-Glucuronolactone + NAD+ + 2 H2O <=> D-Glucarate + NADH + H+ (R02957, EC 1.2.1.3). Catalysed by aldehyde dehydrogenase (NAD+): C0679_15045.
- 2,5-Dioxopentanoate <=> 2-Oxoglutarate. 2,5-Dioxopentanoate + NADP+ + H2O <=> 2-Oxoglutarate + NADPH + H+ (R00264, EC 1.2.1.3). Catalysed by aldehyde dehydrogenase (NAD+): C0679_15045.
